Nitrogen metabolism in Thiothrix eikelboomii ATCC 49788
Subsystem of EMBL GEMs Thiothrix eikelboomii ATCC 49788, a genome-scale metabolic model of Thiothrix eikelboomii ATCC 49788. It holds 8 reactions and 11 genes.
The model file names no subsystems; reactions are grouped by the subsystem or pathway that their identifiers have in BiGG, VMH, KEGG or MetaCyc, so a group may be only a fragment of its pathway.

1. 4-(2-Aminoethyl)-1,2-benzenediol:oxygen oxidoreductase(deaminating)(flavin-containing), EC 1.4.99.4
   Dopamine + H2O + O2 → 3,4-Dihydroxyphenylacetaldehyde + Hydrogen peroxide + Ammonium  (periplasm)
   Genes: WP_078922217.1 or WP_078923304.1

2. Agmatine deaminase, EC 3.5.3.12
   Agmatine + H2O → H+ + Ammonium + N-Carbamoylputrescine  (cytosol)
   Genes: WP_078921870.1

3. N-carbamoylputrescine amidohydrolase
   2 H+ + 2 H2O + N-Carbamoylputrescine → Bicarbonate + Ammonium + Putrescine  (cytosol)
   Genes: WP_078923950.1

4. Allantoinase, EC 3.5.2.5
   Allantoin + H2O → Allantoate + H+  (cytosol)
   Genes: WP_078922848.1 or WP_078923815.1

5. GLYCL 2, EC 2.1.2.10
   CO2 + 5,10-Methylenetetrahydrofolate + Nicotinamide adenine dinucleotide - reduced + Ammonium → Glycine + Nicotinamide adenine dinucleotide + 5,6,7,8-Tetrahydrofolate  (cytosol)
   Genes: WP_078921813.1 or WP_078923544.1 or WP_078924032.1

6. Phenethylamine oxidase, EC 1.4.3.6
   H2O + O2 + Phenethylamine → Hydrogen peroxide + Ammonium + Phenylacetaldehyde  (periplasm)
   Genes: WP_078922217.1 or WP_078923304.1

7. Tyramine:oxygen oxidoreductase(deaminating)(flavin-containing) (periplasm), EC 1.4.99.4
   H2O + O2 + Tyramine → 4-Hydroxyphenylacetaldehyde + Hydrogen peroxide + Ammonium  (periplasm)
   Genes: WP_078922217.1 or WP_078923304.1

8. Ureidoglycolate hydrolase, EC 3.5.3.19
   2 H+ + H2O + (-)-Ureidoglycolate → CO2 + Glyoxylate + 2 Ammonium  (cytosol)
   Genes: WP_078921818.1 or WP_078922845.1